Glycolysis in Poseidonibacter parvus LPB0137

Genome GCF_001956695.1 (Campylobacterota); 9 of 18 orthologous groups present.

- Pgi, Glucose-6-phosphate isomerase (COG0166; EC 5.3.1.9): LPB137_RS07245 (WP_076086386.1, 551 aa), LPB137_RS10350 (WP_076087723.1, 402 aa)
- RbsK, 6-phosphofructokinase, ribokinase family (COG0524; EC 2.7.1.11): LPB137_RS07220 (WP_076086374.1, 308 aa)
- Fba, Fructose bisphosphate aldolase, class II (COG0191; EC 4.1.2.13): LPB137_RS02635 (WP_076084028.1, 355 aa)
- TpiA, Triosephosphate isomerase (COG0149; EC 5.3.1.1): LPB137_RS01635 (WP_076083506.1, 236 aa)
- GapA, Glyceraldehyde-3-phosphate dehydrogenase (COG0057; EC 1.2.1.12): LPB137_RS00725 (WP_076083040.1, 343 aa), LPB137_RS01625 (WP_076083500.1, 331 aa)
- Pgk, 3-phosphoglycerate kinase (COG0126; EC 2.7.2.3): LPB137_RS01630 (WP_076083503.1, 398 aa)
- GpmI, Phosphoglycerate mutase, BPG-independent (COG0696; EC 5.4.2.12): LPB137_RS11685 (WP_076088270.1, 493 aa)
- Eno, Enolase (COG0148; EC 4.2.1.11): LPB137_RS13295 (WP_076088877.1, 424 aa)
- PykF, Pyruvate kinase (COG0469; EC 2.7.1.40): LPB137_RS07255 (WP_076086392.1, 481 aa)
Not found in this genome: Glk (COG0837), Hxk (COG5026), OxdD (COG2140), PfkA (COG0205), Pfk2 (COG4809), Fba1 (COG3588), FbaB (COG1830), GpmA (COG0588), ApgM (COG3635)
